# Hippo signaling pathway - fly - Perognathus longimembris pacificus (Pacific pocket mouse)
KEGG pathway plop04391
Organism: Perognathus longimembris pacificus (Pacific pocket mouse) (Eukaryotes > Animals > Mammals > Rodents)
The steps and any description are KEGG's general ones. This genome's genes are matched to them by orthology.
Class: Environmental Information Processing > Signal transduction

Interactions and regulation (reference wiring, genes placed by orthology):
Key: -> activation, -| inhibition, => induced expression, =| repressed expression, --- binding, -+- dissociation, ..> indirect effect, -/- lost interaction, ... state change.
Fjx1 -| Dchs2/Dchs1
Dchs2/Dchs1 --- Fat4
Csnk1e -> Fat4 (phosphorylation)
Lix1l -> Fat4
Llgl1/Llgl2 -| Prkci
Prkci -> Rassf4/Rassf2 (indirect effect)
Rassf4/Rassf2 -| Stk3
Stk3 -> Lats2/Lats1; Mob1a/Mob1b (phosphorylation)
Lats2/Lats1 -| Yap1 (phosphorylation)
Actb group (Actb, Actg1, 125338676 [ACTB_G1], 125339041 [ACTB_G1], 125350357 [ACTB_G1], 125353241 [ACTB_G1]) -| Lats2/Lats1 (indirect effect)
Rere --- Fat4
Fjx1 -> Fat4
Tp63 -> Stk3
Mapk9/Mapk8/Mapk10 -| Lats2/Lats1 (indirect effect)
Nf2 -> Sav1
the complex of Yap1 + Tead3/Tead1/Tead2 => Ccne1/Ccne2; Myc; Fjx1; Crb2; Wnt1
Crb2 --- Crb2
Wtip/Limd1/Ajuba -| Sav1; Lats2/Lats1
Llgl1/Llgl2 -| Yap1 (indirect effect)
the complex of Tshz2 group (Tshz2, Tshz1, Tshz3, 125363977 [TSHZ]) + Yap1 => Myc

Genes:
Wnt1 (125354832): proto-oncogene Wnt-1 [K03209]
Ppp2r1a (125339058): serine/threonine-protein phosphatase 2A 65 kDa regulatory subunit A alpha isoform [K03456]
Ppp2r1b (125349569): serine/threonine-protein phosphatase 2A 65 kDa regulatory subunit A beta isoform [K03456]
Pard3 (125367288): partitioning defective 3 homolog isoform X1 [K04237]
Ppp2r2a (125339250): serine/threonine-protein phosphatase 2A 55 kDa regulatory subunit B alpha isoform isoform X1 [K04354]
Ppp2r2b (125340030): serine/threonine-protein phosphatase 2A 55 kDa regulatory subunit B beta isoform isoform X1 [K04354]
Ppp2r2d (125345937): serine/threonine-protein phosphatase 2A 55 kDa regulatory subunit B delta isoform isoform X1 [K04354]
Ppp2r2c (125364547): LOW QUALITY PROTEIN: protein phosphatase 2, regulatory subunit B, gamma [K04354]
Myc (125360808): myc proto-oncogene protein [K04377]
Ppp2cb (125339471): serine/threonine-protein phosphatase 2A catalytic subunit beta isoform [K04382; EC 3.1.3.16]
Ppp2ca (125342175): serine/threonine-protein phosphatase 2A catalytic subunit alpha isoform [K04382; EC 3.1.3.16]
Stk3 (125360924): serine/threonine-protein kinase 3 [K04412]
Mapk9 (125341845): mitogen-activated protein kinase 9 isoform X1 [K04440; EC 2.7.11.24]
Mapk8 (125346549): mitogen-activated protein kinase 8 isoform X1 [K04440; EC 2.7.11.24]
Mapk10 (125364712): mitogen-activated protein kinase 10 isoform X1 [K04440; EC 2.7.11.24]
Smad1 (125341415): mothers against decapentaplegic homolog 1 [K04676]
Rere (125354534): arginine-glutamic acid dipeptide repeats protein isoform X1 [K05628]
125338676: actin, cytoplasmic 1-like [K05692]
Actb (125338866): actin, cytoplasmic 1 [K05692]
125339041: actin, cytoplasmic 1-like [K05692]
125350357: actin, cytoplasmic 2-like isoform X1 [K05692]
125353241: actin, cytoplasmic 2-like [K05692]
Actg1 (125366560): actin, cytoplasmic 2 [K05692]
Prkci (125351989): protein kinase C iota type isoform X1 [K06069; EC 2.7.11.13]
Pals1 (125363219): protein PALS1 isoform X1 [K06091]
Pard6b (125353886): partitioning defective 6 homolog beta [K06093]
Pard6a (125358289): partitioning defective 6 homolog alpha [K06093]
Pard6g (125363895): partitioning defective 6 homolog gamma isoform X1 [K06093]
Llgl1 (125365141): lethal(2) giant larvae protein [K06094]
Llgl2 (125365689): lethal(2) giant larvae protein [K06094]
Mpdz (125353894): multiple PDZ domain protein [K06095]
Ccne1 (125338744): G1/S-specific cyclin-E1 [K06626]
Ccne2 (125360962): G1/S-specific cyclin-E2 [K06626]
125344870: 14-3-3 protein epsilon-like [K06630]
125345592: 14-3-3 protein epsilon-like [K06630]
125345599: 14-3-3 protein epsilon-like [K06630]
Ywhae (125365431): 14-3-3 protein epsilon [K06630]
125366748: 14-3-3 protein epsilon-like [K06630]
125367231: 14-3-3 protein epsilon-like [K06630]
Mob1a (125356358): MOB kinase activator 1 [K06685]
Mob1b (125364444): MOB kinase activator 1 [K06685]
Lats2 (125348437): serine/threonine-protein kinase LATS1/2 [K08791; EC 2.7.11.1]
Lats1 (125357399): serine/threonine-protein kinase LATS1/2 [K08791; EC 2.7.11.1]
Csnk1e (125358375): casein kinase I isoform X1 [K08960; EC 2.7.11.1]
Tshz2 (125353898): teashirt homolog 2 [K09236]
Tshz1 (125363776): LOW QUALITY PROTEIN: teashirt homolog 1 [K09236]
125363977: LOW QUALITY PROTEIN: teashirt homolog 3-like [K09236]
Tshz3 (125368292): teashirt homolog 3 isoform X1 [K09236]
Tead3 (125352661): transcriptional enhancer factor TEF-5 isoform X1 [K09448]
Tead1 (125362708): transcriptional enhancer factor TEF-1 isoform X1 [K09448]
Tead2 (125368252): transcriptional enhancer factor TEF-4 isoform X1 [K09448]
Rassf4 (125346577): Ras association domain-containing protein 2/4 [K09851]
Rassf2 (125353289): Ras association domain-containing protein 2/4 [K09851]
Tp63 (125351881): tumor protein 63 isoform X1 [K10149]
Dlg1 (125351837): disks large homolog 1 isoform X1 [K12076]
Scrib (125361016): LOW QUALITY PROTEIN: protein scribble homolog [K16175]
Ywhab (125353817): 14-3-3 protein beta/alpha [K16197]
125356548: 14-3-3 protein beta/alpha-like [K16197]
Ywhaq (125356744): 14-3-3 protein theta [K16197]
Ywhaz (125360428): 14-3-3 protein zeta/delta [K16197]
Dchs2 (125341495): protocadherin-16/23 [K16507]
Dchs1 (125361198): protocadherin-16/23 [K16507]
Fat4 (125341362): protocadherin Fat 4 [K16669]
Lix1l (125355514): LIX1-like protein [K16673]
Fjx1 (125361505): four-jointed box protein 1 [K16674]
Zdhhc18 (125354770): palmitoyltransferase ZDHHC14/18 [K16675; EC 2.3.1.225]
Zdhhc14 (125357443): palmitoyltransferase ZDHHC14/18 [K16675; EC 2.3.1.225]
Lpp (125351882): lipoma-prefererred partner [K16676]
Crb2 (125353151): protein crumbs [K16681]
Wtip (125338781): Wilms tumor protein 1-interacting protein [K16682]
Limd1 (125342609): LIM domain-containing protein 1 [K16682]
Ajuba (125363484): LIM domain-containing protein ajuba [K16682]
Nf2 (125349263): merlin isoform X1 [K16684]
Sav1 (125363425): scaffold protein salvador [K16686]
Yap1 (125349686): transcriptional coactivator YAP1 [K16687]
Dlg5 (125346506): discs large protein 5 [K24050]
